Organism: Carpinus fangiana
Source: MapMan bin assignment (PLAZA 5.0)

Genes assigned to this bin (1):
- Cfa009826

MapMan bin: Coenzyme metabolism > chlorophyll metabolism > chlorophyll biosynthesis > magnesium-chelatase complex > component CHLD
Identifier: 7.13.1.1.1
Parent bin: Coenzyme metabolism > chlorophyll metabolism > chlorophyll biosynthesis > magnesium-chelatase complex
